Organism: Fluviispira sanaruensis. Proteins placed by automatic annotation (unreviewed entries).

Sub-pathway: (S)-tetrahydrodipicolinate from L-aspartate
Step 1 of 4: aspartate kinase (EC 2.7.2.4). Genes: JCM31447_27670 (A0A4P2VLQ8)
  L-aspartate + ATP = 4-phospho-L-aspartate + ADP [RHEA:23776]
Step 1 of 4: aspartate kinase (EC 2.7.2.4); homoserine dehydrogenase (EC 1.1.1.3). Genes: JCM31447_14470 (A0A4P2VLY2)
  L-aspartate + ATP = 4-phospho-L-aspartate + ADP [RHEA:23776]
  L-homoserine + NADP(+) = L-aspartate 4-semialdehyde + NADPH + H(+) [RHEA:15761]
  L-homoserine + NAD(+) = L-aspartate 4-semialdehyde + NADH + H(+) [RHEA:15757]
Step 3 of 4: 4-hydroxy-tetrahydrodipicolinate synthase (EC 4.3.3.7). Genes: dapA (JCM31447_22250, A0A4V0P2M8)
  L-aspartate 4-semialdehyde + pyruvate = (2S,4S)-4-hydroxy-2,3,4,5-tetrahydrodipicolinate + H2O + H(+) [RHEA:34171]

Sub-pathway: DL-2,6-diaminopimelate from LL-2,6-diaminopimelate
Step 1 of 1: diaminopimelate epimerase (EC 5.1.1.7). Genes: JCM31447_18120 (A0A4P2VNX9)
  (2S,6S)-2,6-diaminopimelate = meso-2,6-diaminopimelate [RHEA:15393]

Sub-pathway: L-lysine from DL-2,6-diaminopimelate
Step 1 of 1: diaminopimelate decarboxylase (EC 4.1.1.20). Genes: JCM31447_14340 (A0A4P2VJT2)
  meso-2,6-diaminopimelate + H(+) = L-lysine + CO2 [RHEA:15101]

Not placed at a step:
Other members. Genes: dapD (JCM31447_30420, A0A4P2VNB4)

Pathway: L-lysine biosynthesis via DAP pathway (amino-acid biosynthesis) in Fluviispira sanaruensis.
